Organism: Mus musculus
Source: Rat Genome Database disease ontology annotations
Evidence codes: ISO sequence orthology

Genes annotated directly (1):
- Trpm4 (transient receptor potential cation channel, subfamily M, member 4): ISO from CTD; ISO from OMIM; ISO from ClinVar PMID:16199547

Disease: progressive familial heart block type IB
A progressive familial heart block characterized by that has material basis in heterozygous mutation in the TRPM4 gene on chromosome 19q13.
Identifier: DOID:0111076
Synonyms: PFHB1B; PFHBIB; progressive familial heart block type 1B
Parent terms: is a autosomal dominant disease; is a Progressive Familial Heart Block Type I
